Protoheme biosynthesis in Syntrophotalea carbinolica DSM 2380

Class: Porphyrin-containing compound metabolism. Proteins placed by automatic annotation (unreviewed entries).

Sub-pathway: protoheme from protoporphyrin-IX
Step 1 of 1: protoporphyrin ferrochelatase (EC 4.98.1.1); coproporphyrin ferrochelatase (EC 4.99.1.9). Genes: hemH (Pcar_0770, Q3A6H8)
  heme b + 2 H(+) = protoporphyrin IX + Fe(2+) [RHEA:22584]
  Fe-coproporphyrin III + 2 H(+) = coproporphyrin III + Fe(2+) [RHEA:49572]
